Fatty acid beta-oxidation in Metschnikowia bicuspidata

Class: Lipid metabolism. Proteins placed by automatic annotation (unreviewed entries).

Member: enoyl-CoA hydratase 2 (EC 4.2.1.119); (3R)-hydroxyacyl-CoA dehydrogenase (EC 1.1.1.n12). Genes: METBISCDRAFT_28240 (A0A4P9ZC72)
  a (3R)-3-hydroxyacyl-CoA = a (2E)-enoyl-CoA + H2O [RHEA:26526]
  a (3R)-3-hydroxyacyl-CoA + NAD(+) = a 3-oxoacyl-CoA + NADH + H(+) [RHEA:32711]
